# 483604 targets

Organism: Arabidopsis lyrata
Source: PlantRegMap
Method: promoter scan with the factor's binding motif, no further support

Genes with the motif in their promoter (350):
311407, 311805, 312271, 312763, 313345, 313733, 313911, 314063, 314348, 314728, 315087, 316308, 317684, 318183, 318838, 319434, 322211, 323005, 323150, 325700, 325917, 326918, 327329, 327886, 329573,
329577, 330738, 331373, 332011, 334500, 335316, 336548, 338258, 338762, 339481, 341089, 341583, 341765, 341904, 345260, 346776, 347223, 347231, 347316, 347486, 348285, 351577, 352125, 352690, 353031,
355774, 358227, 470094, 470282, 470552, 470882, 471005, 471028, 471225, 471515, 471936, 471952, 472155, 472337, 472410, 473053, 473504, 473691, 473812, 473956, 474250, 474427, 474797, 475068, 475677,
475744, 475798, 475863, 475864, 476004, 476282, 476541, 476762, 476801, 477329, 477341, 477545, 477563, 477683, 477947, 477985, 478033, 478176, 478268, 478421, 478556, 478582, 479171, 479734, 479745,
479811, 479962, 480065, 480088, 480565, 480805, 480844, 481095, 481198, 481453, 481640, 482009, 482026, 482509, 482813, 482979, 483411, 483579, 483929, 484023, 484746, 484851, 484858, 484971, 485551,
485694, 485977, 486087, 486089, 486123, 486728, 487058, 487252, 487253, 487347, 487606, 487705, 487944, 488214, 488489, 488801, 489084, 489681, 490460, 490821, 491132, 491168, 491287, 491392, 491448,
491805, 491806, 491889, 492007, 492099, 492454, 492696, 492714, 492924, 493140, 493178, 493342, 493634, 494355, 494469, 494519, 494924, 495076, 495103, 495211, 495277, 495540, 495579, 495620, 495683,
496148, 496169, 496377, 496876, 497078, 497286, 887296, 887697, 888144, 889546, 889839, 890911, 891274, 891372, 893382, 894483, 895023, 895867, 896093, 896621, 896853, 896947, 897983, 899271, 899422,
900103, 900835, 901368, 901402, 902591, 902774, 902899, 902925, 903118, 904097, 905516, 905519, 905521, 905526, 905664, 905912, 905989, 906015, 906657, 906672, 907099, 907303, 908255, 908399, 908896,
910879, 911114, 911609, 911832, 912705, 912776, 913085, 913663, 914175, 915598, 915647, 915708, 915959, 916187, 916244, 916295, 917537, 917747, 919251, 920383, 920663, 921153, 921183, 921201, 922097,
922473, 922950, 923064, 923216, 923336, 923688, 923779, 924298, 924341, 924345, 925145, 925891, 926546, 926969, 927040, 927147, 927517, 927817, 927821, 927987, 928396, 928496, 928632, 929070, 929319,
929617, 929618, 929631, 930161, 930287, 930311, 930390, 930504, 930618, 930629, 931560, 931672, 931715, 931858, 932755, 933450, 933524, 933883, 934138, 934208, 934926, 935061, 935494, 935947, 936032,
936070, 936280, 936587, 936656, 937115, 937206, 937226, 937291, 937473, 937778, 938369, 938553, 939874, 940780, 941408, 942151, 942443, 942663, 942763, 942791, 942864, 944202, 944495, 944499, 944624,
945188, 945275, 945819, 945884, 945994, 947014, 947472, 947981, 948016, 948017, 948048, 948370, 948479, 948560, 949096, 949205, 950166, 950369, 950468, 951423, 951500, 951744, 951934, 952145, 952546
